Organism: Quercus lobata
Source: ValleyoakCyc enzyme list, placed on PMN pathways by enzyme name (computationally predicted pathway/genome database)

Reactions in order:
1. ATP [in] + molybdate [out] + H2O [in] => ADP [in] + phosphate [in] + molybdate [in] + H+ [in] (EC 7.3.2.5; location: inner membrane (sensu Gram-negative Bacteria))
   enzyme: transport of molybdate, encoded by QL12P004348, QL12P004365, QL03P009199, QL03P009255
2. H+ + molybdopterin + ATP => adenylyl-molybdopterin + diphosphate (EC 2.7.7.75)
   enzyme: molybdopterin adenylyltransferase, encoded by QL01P007286, QL01P007301
3. adenylyl-molybdopterin + molybdate + H+ => MoO2-molybdopterin cofactor + AMP + H2O (EC 2.10.1.1)
   enzyme: molybdopterin molybdotransferase, encoded by QL01P007286, QL01P007301
   follows step 1

Genes (6): QL12P004348, QL12P004365, QL03P009199, QL03P009255, QL01P007286, QL01P007301

Pathway name: molybdenum cofactor biosynthesis

Identifier: PWY-8171
Synonyms: moco biosynthesis; molybdopterin biosynthesis
Pathway class: Molybdenum-Containing Cofactor Biosynthesis
Linked pathways: MoO2(OH)-molybdopterin cofactor -> bis(guanylyl molybdenum cofactor) biosynthesis -> guanylyl molybdenum cofactor biosynthesis -> cytidylyl molybdenum cofactor biosynthesis; molybdopterin -> molybdenum cofactor biosynthesis; MoO2-molybdopterin cofactor -> bis(guanylyl molybdenum cofactor) biosynthesis -> guanylyl molybdenum cofactor biosynthesis -> cytidylyl molybdenum cofactor biosynthesis; MoO2-molybdopterin cofactor -> bis(guanylyl molybdenum cofactor) biosynthesis -> cytidylyl molybdenum cofactor biosynthesis -> guanylyl molybdenum cofactor biosynthesis
Evidence in the reference record: experimental
